Organism: Christiangramia gaetbulicola. Proteins placed by automatic annotation (unreviewed entries).

Sub-pathway: heme O from protoheme
Step 1 of 1: heme o synthase (EC 2.5.1.141). Genes: ctaB (C8P64_0419, A0A2T6AKV5)
  heme b + (2E,6E)-farnesyl diphosphate + H2O = Fe(II)-heme o + diphosphate [RHEA:28070]

Pathway: heme O biosynthesis (porphyrin-containing compound metabolism) in Christiangramia gaetbulicola.
